Hexose metabolism in Barnesiella intestinihominis YIT 11860

Class: Carbohydrate metabolism. Proteins placed by automatic annotation (unreviewed entries).

Member: aldose 1-epimerase (EC 5.1.3.3). Genes: HMPREF9448_01646 (K0WX45), HMPREF9448_02274 (K0XG81)
  alpha-D-glucose = beta-D-glucose [RHEA:10264]
